MapMan bin: Protein homeostasis > ubiquitin-proteasome system > 26S proteasome > 19S regulatory particle > ATPase components > regulatory component RPT2
Species: Allium sativum
Database: MapMan bin assignment (PLAZA 5.0)
Identifier: 19.2.5.2.1.2
Parent bin: Protein homeostasis > ubiquitin-proteasome system > 26S proteasome > 19S regulatory particle > ATPase components

Genes assigned to this bin (4):
Asa7G00595, Asa1G02014, Asa6G00198, Asa6G00200
